L-methionine biosynthesis via de novo pathway in Candidatus Paraburkholderia kirkii UZHbot1

Class: Amino-acid biosynthesis. Proteins placed by automatic annotation (unreviewed entries).

Sub-pathway: L-homoserine from L-aspartate
Step 1 of 3: aspartate kinase (EC 2.7.2.4). Genes: BKIR_c6_3118 (G4MFR8)
  L-aspartate + ATP = 4-phospho-L-aspartate + ADP [RHEA:23776]
Step 2 of 3: aspartate-semialdehyde dehydrogenase (EC 1.2.1.11). Genes: asd (BKIR_c18_6035, G4M888)
  L-aspartate 4-semialdehyde + phosphate + NADP(+) = 4-phospho-L-aspartate + NADPH + H(+) [RHEA:24284]

Sub-pathway: L-methionine from L-homocysteine (MetH route)
Step 1 of 1: methionine synthase (EC 2.1.1.13). Genes: BKIR_c2_4615 (G4M911)
  (6S)-5-methyl-5,6,7,8-tetrahydrofolate + L-homocysteine = (6S)-5,6,7,8-tetrahydrofolate + L-methionine [RHEA:11172]

Not placed at a step:
Other members. Genes: BKIR_c44_1558 (G4MDJ4)
